[NiFe] hydrogenase maturation in Candidatus Atelocyanobacterium thalassa isolate ALOHA

Class: Protein modification. Proteins placed by automatic annotation (unreviewed entries).

Member. Genes: UCYN_05940 (D3EPB8)
  C-terminal L-cysteinyl-[HypE protein] + carbamoyl phosphate + ATP + H2O = C-terminal S-carboxamide-L-cysteinyl-[HypE protein] + AMP + phosphate + diphosphate + H(+) [RHEA:55636]
